Carbohydrate-active enzymes of one genome, by CAZy family (locus or protein name [GenBank protein]).
Glycoside Hydrolases (GH) in 25 proteins; GlycosylTransferases (GT) in 42 proteins; Carbohydrate Esterases (CE) in 3 proteins; Carbohydrate-Binding Modules (CBM) in 4 proteins

GH1
  NEI02_06790 [WIH89412.1]
  NEI02_07585 [WIH89565.1]
GH2
  NEI02_01885 [WIH90721.1]
GH3
  NEI02_11510 [WIH90318.1]
  NEI02_11515 [WIH90319.1]
GH4
  NEI02_01735 [WIH90692.1]
  NEI02_01725 [WIH90690.1]
  NEI02_06785 [WIH89411.1]
GH13
  NEI02_00210 [WIH90394.1]
GH19
  NEI02_08660 [WIH89771.1]
GH23
  NEI02_04670 [WIH91261.1]
  NEI02_01035 [WIH90556.1]
  NEI02_02275 [WIH90794.1]
GH23+CBM50+CBM50
  NEI02_00375 [WIH90425.1]
GH29
  NEI02_04255 [WIH91180.1]
GH32
  NEI02_09935 [WIH90015.1]
GH33
  NEI02_04490 [WIH91225.1]
  NEI02_04495 [WIH91226.1]
  NEI02_10120 [WIH90048.1]
GH36
  NEI02_01620 [WIH90669.1]
GH57
  NEI02_07790 [WIH89604.1]
  NEI02_01750 [WIH90695.1]
  NEI02_00765 [WIH90502.1]
GH170
  NEI02_06805 [WIH89415.1]
GHnc
  NEI02_03820 [WIH91096.1]
GT2
  NEI02_08465 [WIH89732.1]
  NEI02_03515 [WIH91038.1]
  NEI02_05770 [WIH89209.1]
  NEI02_09790 [WIH89989.1]
  NEI02_04575 [WIH91242.1]
  NEI02_00065 [WIH90365.1]
  NEI02_08085 [WIH89660.1]
  NEI02_05765 [WIH89208.1]
  NEI02_05800 [WIH89214.1]
  NEI02_08460 [WIH89731.1]
  NEI02_04710 [WIH91269.1]
  NEI02_08470 [WIH89733.1]
  NEI02_01500 [WIH90645.1]
GT2+GT2
  NEI02_05935 [WIH89241.1]
GT4
  NEI02_04390 [WIH91205.1]
  NEI02_08570 [WIH89753.1]
  NEI02_05425 [WIH91409.1]
  NEI02_05435 [WIH91411.1]
GT5
  NEI02_04565 (GlgA) [WIH91240.1]
  NEI02_00390 [WIH90428.1]
GT8
  NEI02_09300 [WIH89895.1]
  NEI02_08995 [WIH89835.1]
GT9
  NEI02_02385 [WIH90816.1]
  NEI02_05430 [WIH91410.1]
  NEI02_00610 [WIH90471.1]
  NEI02_11360 [WIH90288.1]
GT14
  NEI02_00125 [WIH90377.1]
  NEI02_00130 [WIH90378.1]
GT19
  NEI02_10860 (LpxB) [WIH90193.1]
GT28
  NEI02_03090 [WIH90954.1]
  NEI02_10040 [WIH90032.1]
GT30
  NEI02_11275 [WIH90271.1]
GT35
  NEI02_01935 (GlgP) [WIH90731.1]
GT51
  NEI02_04075 [WIH91145.1]
  NEI02_04615 (PbpC) [WIH91250.1]
  NEI02_09255 [WIH89886.1]
GT117
  NEI02_07370 (fragment) [WIH89524.1]
GT119
  NEI02_05910 [WIH89236.1]
  NEI02_03095 [WIH90955.1]
GTnc
  NEI02_08870 [WIH89811.1]
  NEI02_10240 [WIH90072.1]
  NEI02_11020 [WIH90222.1]
CE7
  NEI02_08485 [WIH89736.1]
CE9
  NEI02_02490 (NagA) [WIH90837.1]
CE11
  NEI02_11485 (LpxC) [WIH90313.1]
CBM48
  NEI02_09945 [WIH90017.1]
CBM50+CBM50
  NEI02_05090 [WIH91343.1]
CBM50+CBM50+CBM50+CBM50+CBM50+CBM50+CBM50+CBM50
  NEI02_02635 [WIH90865.1]

Together, these records describe Brachyspira pilosicoli MEI7141.